Riboflavin metabolism - Winslowiella toletana
KEGG pathway eto00740
Organism: Winslowiella toletana (Prokaryotes > Bacteria > Enterobacteria > Winslowiella)
The steps and any description are KEGG's general ones. This genome's genes are matched to them by orthology.
Class: Metabolism > Metabolism of cofactors and vitamins

[Riboflavin biosynthesis, plants and bacteria, GTP => riboflavin/FMN/FAD (module M00125, complete in this genome)]
Step 1: GTP => 2,5-Diamino-6-(5-phospho-D-ribosylamino)pyrimidin-4(3H)-one. GTP + 4 H2O <=> Formate + 2,5-Diamino-6-(5-phospho-D-ribosylamino)pyrimidin-4(3H)-one + 2 Orthophosphate (R00425, EC 3.5.4.25). Catalysed by GTP cyclohydrolase II: ribA (RIN69_12450).
Step 2: 2,5-Diamino-6-(5-phospho-D-ribosylamino)pyrimidin-4(3H)-one => 5-Amino-6-(5'-phosphoribosylamino)uracil. 2,5-Diamino-6-(5-phospho-D-ribosylamino)pyrimidin-4(3H)-one + H2O <=> 5-Amino-6-(5'-phosphoribosylamino)uracil + Ammonia (R03459, EC 3.5.4.26). Catalysed by diaminohydroxyphosphoribosylaminopyrimidine deaminase / 5-amino-6-(5-phosphoribosylamino)uracil reductase: ribD (RIN69_05500).
Step 3: 5-Amino-6-(5'-phosphoribosylamino)uracil => 5-Amino-6-(5'-phospho-D-ribitylamino)uracil. 5-Amino-6-(5'-phospho-D-ribitylamino)uracil + NADP+ <=> 5-Amino-6-(5'-phosphoribosylamino)uracil + NADPH + H+ (R03458, EC 1.1.1.193). Catalysed by diaminohydroxyphosphoribosylaminopyrimidine deaminase / 5-amino-6-(5-phosphoribosylamino)uracil reductase: ribD.
Step 4: 5-Amino-6-(5'-phospho-D-ribitylamino)uracil => 5-Amino-6-(1-D-ribitylamino)uracil. 5-Amino-6-(5'-phospho-D-ribitylamino)uracil + H2O <=> 5-Amino-6-(1-D-ribitylamino)uracil + Orthophosphate (R07280, EC 3.1.3.104). Catalysed by FMN hydrolase / 5-amino-6-(5-phospho-D-ribitylamino)uracil phosphatase: yigB (RIN69_21285).
Step 5: New starting compound: D-Ribulose 5-phosphate => L-3,4-Dihydroxybutan-2-one 4-phosphate. D-Ribulose 5-phosphate <=> L-3,4-Dihydroxybutan-2-one 4-phosphate + Formate (R07281, EC 4.1.99.12). Catalysed by 3,4-dihydroxy 2-butanone 4-phosphate synthase: ribB (RIN69_19030).
Step 6: 5-Amino-6-(1-D-ribitylamino)uracil + L-3,4-Dihydroxybutan-2-one 4-phosphate => 6,7-Dimethyl-8-(D-ribityl)lumazine. 5-Amino-6-(1-D-ribitylamino)uracil + L-3,4-Dihydroxybutan-2-one 4-phosphate <=> 6,7-Dimethyl-8-(D-ribityl)lumazine + 2 H2O + Orthophosphate (R04457, EC 2.5.1.78). Catalysed by 6,7-dimethyl-8-ribityllumazine synthase: ribE (RIN69_05505).
Step 7: 6,7-Dimethyl-8-(D-ribityl)lumazine => Riboflavin. 2 6,7-Dimethyl-8-(D-ribityl)lumazine <=> Riboflavin + 5-Amino-6-(1-D-ribitylamino)uracil (R00066, EC 2.5.1.9). Catalysed by riboflavin synthase: RIN69_10710.
Step 8: Riboflavin => FMN. ATP + Riboflavin <=> ADP + FMN (R00549, EC 2.7.1.26). Catalysed by riboflavin kinase / FMN adenylyltransferase: ribF (RIN69_03605).
Step 9: FMN => FAD. ATP + FMN <=> Diphosphate + FAD (R00161, EC 2.7.7.2). Catalysed by riboflavin kinase / FMN adenylyltransferase: ribF.

[Further reactions]
  FMN => Riboflavin. FMN + H2O <=> Riboflavin + Orthophosphate (R00548, EC 3.1.3.102, 3.1.3.2). Catalysed by acid phosphatase (class B): aphA (RIN69_05895); FMN hydrolase / 5-amino-6-(5-phospho-D-ribitylamino)uracil phosphatase: yigB.
  Riboflavin => Reduced riboflavin. Reduced riboflavin + NADP+ <=> Riboflavin + NADPH + H+ (R05707, EC 1.5.1.41). Catalysed by NAD(P)H-flavin reductase: fre (RIN69_21135).
  FMN => Reduced FMN. Reduced FMN + NAD+ <=> FMN + NADH + H+ (R05705, EC 1.5.1.39, 1.5.1.41). Catalysed by NAD(P)H-flavin reductase: fre; FMN reductase [NAD(P)H]: RIN69_01120.
  Dimethylallyl phosphate + Reduced FMN => Prenylated FMNH2. Dimethylallyl phosphate + Reduced FMN <=> Prenylated FMNH2 + Orthophosphate (R11225, EC 2.5.1.129). Catalysed by flavin prenyltransferase: RIN69_15660.
  FMN => Reduced FMN. Reduced FMN + NADP+ <=> FMN + NADPH + H+ (R05706, EC 1.5.1.38, 1.5.1.39). Catalysed by FMN reductase: ssuE (RIN69_08395); FMN reductase [NAD(P)H]: RIN69_01120.
  Riboflavin => Reduced riboflavin. Reduced riboflavin + NAD+ <=> Riboflavin + NADH + H+ (R09750, EC 1.5.1.41). Catalysed by NAD(P)H-flavin reductase: fre.
  Dimethylallyl diphosphate => Dimethylallyl phosphate. Dimethylallyl diphosphate + H2O <=> Dimethylallyl phosphate + Orthophosphate (R12896, EC 3.6.1.-). Catalysed by ADP-ribose diphosphatase: nudF (RIN69_19000); phosphatase NudJ: RIN69_09635.
  Prenol => Dimethylallyl phosphate. Prenol + ATP <=> Dimethylallyl phosphate + ADP (R12897, EC 2.7.1.-). Catalysed by hydroxyethylthiazole kinase: thiM (RIN69_14990).

[Modules complete in this genome]
  Riboflavin biosynthesis, plants and bacteria, GTP => riboflavin/FMN/FAD (M00125)
